L-lysine degradation via saccharopine pathway in Colocasia esculenta

Class: Amino-acid degradation. Proteins placed by automatic annotation (unreviewed entries).

Other members. Genes: Taro_041051 (A0A843WUQ2)
